Lanosterol biosynthesis in Oryctolagus cuniculus

Class: Terpene metabolism. Proteins placed by automatic annotation (unreviewed entries).

Sub-pathway: lanosterol from farnesyl diphosphate
Step 1 of 3: squalene synthase (EC 2.5.1.21). Genes: FDFT1 (G1SNB5)
  2 (2E,6E)-farnesyl diphosphate + NADH + H(+) = squalene + 2 diphosphate + NAD(+) [RHEA:32299]
  2 (2E,6E)-farnesyl diphosphate + NADPH + H(+) = squalene + 2 diphosphate + NADP(+) [RHEA:32295]
  presqualene diphosphate + NADH + H(+) = squalene + diphosphate + NAD(+) [RHEA:22228]
  presqualene diphosphate + NADPH + H(+) = squalene + diphosphate + NADP(+) [RHEA:22232]
  2 (2E,6E)-farnesyl diphosphate = presqualene diphosphate + diphosphate [RHEA:22672]
Step 1 of 3: squalene synthase (EC 2.5.1.21). Genes: FDFT1 (A0A5F9CK73)
  2 (2E,6E)-farnesyl diphosphate + NADH + H(+) = squalene + 2 diphosphate + NAD(+) [RHEA:32299]
  2 (2E,6E)-farnesyl diphosphate + NADPH + H(+) = squalene + 2 diphosphate + NADP(+) [RHEA:32295]
  presqualene diphosphate + NADH + H(+) = squalene + diphosphate + NAD(+) [RHEA:22228]
  2 (2E,6E)-farnesyl diphosphate = presqualene diphosphate + diphosphate [RHEA:22672]
  presqualene diphosphate + NADPH + H(+) = squalene + diphosphate + NADP(+) [RHEA:22232]
Step 1 of 3: squalene synthase (EC 2.5.1.21). Genes: FDFT1 (A0A5F9DGX2)
  2 (2E,6E)-farnesyl diphosphate + NADH + H(+) = squalene + 2 diphosphate + NAD(+) [RHEA:32299]
  2 (2E,6E)-farnesyl diphosphate + NADPH + H(+) = squalene + 2 diphosphate + NADP(+) [RHEA:32295]
  presqualene diphosphate + NADPH + H(+) = squalene + diphosphate + NADP(+) [RHEA:22232]
  2 (2E,6E)-farnesyl diphosphate = presqualene diphosphate + diphosphate [RHEA:22672]
  presqualene diphosphate + NADH + H(+) = squalene + diphosphate + NAD(+) [RHEA:22228]
Step 1 of 3: squalene synthase (EC 2.5.1.21). Genes: FDFT1 (U3KPG8)
  2 (2E,6E)-farnesyl diphosphate + NADH + H(+) = squalene + 2 diphosphate + NAD(+) [RHEA:32299]
  2 (2E,6E)-farnesyl diphosphate + NADPH + H(+) = squalene + 2 diphosphate + NADP(+) [RHEA:32295]
  2 (2E,6E)-farnesyl diphosphate = presqualene diphosphate + diphosphate [RHEA:22672]
  presqualene diphosphate + NADPH + H(+) = squalene + diphosphate + NADP(+) [RHEA:22232]
  presqualene diphosphate + NADH + H(+) = squalene + diphosphate + NAD(+) [RHEA:22228]
Step 2 of 3: squalene monooxygenase (EC 1.14.14.17). Genes: SQLE (G1TA64)
  squalene + reduced [NADPH--hemoprotein reductase] + O2 = (S)-2,3-epoxysqualene + oxidized [NADPH--hemoprotein reductase] + H2O + H(+) [RHEA:25282]
